A KEGG organism pathway
Organism: Heterocephalus glaber (naked mole-rat) (Eukaryotes > Animals > Mammals > Rodents)
Derived from the reference map by orthology, which does not show that the pathway is active here.

Interactions and regulation (reference wiring, genes placed by orthology):
Key: -> activation, -| inhibition, => induced expression, =| repressed expression, --- binding, -+- dissociation, ..> indirect effect, -/- lost interaction, ... state change.
Tcn1 --- Cyanocobalamin/Methylcobalamin/Cobamide coenzyme
Znf143/Znf76 --- Hcfc1
Znf143/Znf76 is linked to Thap11 (relation type not given)
Hcfc1 => Mmachc
Mmab -> Cob(II)alamin (binding/association)
Cobamide coenzyme -> Mmut
Cobamide coenzyme --- Mmaa
Mmaa --- Mmut
Cblif --- Cyanocobalamin/Methylcobalamin/Cobamide coenzyme
Tcn2 --- Cyanocobalamin/Methylcobalamin/Cobamide coenzyme
Tcn2 --- Cd320
Cd320 --- Tcn2
Tcn2 -+- Cyanocobalamin/Methylcobalamin/Cobamide coenzyme
Hydroxocobalamin/Cyanocobalamin/Methylcobalamin -> Mmachc (binding/association)
Cob(II)alamin --- Mmadhc
Cob(II)alamin -> Mmadhc (binding/association)
Mmadhc ... Cob(II)alamin
[Methionine synthase]-cob(II)alamin -> Mtrr (binding/association)

Genes:
Mtr (101720687): 5-methyltetrahydrofolate-homocysteine methyltransferase [K00548; EC 2.1.1.13]
Mtrr (101720530): 5-methyltetrahydrofolate-homocysteine methyltransferase reductase [K00597; EC 1.16.1.8]
Mmab (101708163): methylmalonic aciduria (cobalamin deficiency) cblB type [K00798; EC 2.5.1.17]
Mmut (101726092): methylmalonyl-CoA mutase [K01847; EC 5.4.99.2]
Abcd4 (101701894): ATP binding cassette subfamily D member 4 [K05678; EC 7.6.2.8]
Cd320 (101715897): CD320 molecule [K06734]
Mmaa (101696374): GTPase [K07588; EC 3.6.5.-]
Prdx1 (101709755): peroxiredoxin 1 [K13279; EC 1.11.1.24]
Cblif (101704686): gastric intrinsic factor [K14615]
Lmbrd1 (101696484): LMBR1 domain-containing protein 1 [K14617]
Mmachc (101709397): methylmalonic aciduria (cobalamin deficiency) cblC type, with homocystinuria [K14618; EC 1.16.1.6, 2.5.1.151]
Tcn2 (101722041): transcobalamin-2 [K14619]
Hcfc1 (101697902): host cell factor C1 [K14966]
Znf143 (101703267): zinc finger protein 143 [K20828]
Znf76 (101723339): zinc finger protein 76 [K20828]
Thap11 (101703693): THAP domain containing 11 [K23211]
Tcn1 (101703835): transcobalamin-1 [K25741]
Mmadhc (101715098): cobalamin trafficking protein CblD [K26006]

Name of this pathway: Cobalamin transport and metabolism - Heterocephalus glaber (naked mole-rat)
KEGG pathway hgl04980
Class: Organismal Systems > Digestive system
